A KEGG organism pathway
Organism: Vescimonas coprocola (Prokaryotes > Bacteria > Clostridia > Vescimonas)
Derived from the reference map by orthology, which does not show that the pathway is active here.

Reactions:
- L-Glutamate => L-Glutamyl 5-phosphate. ATP + L-Glutamate <=> ADP + L-Glutamyl 5-phosphate (R00239, EC 2.7.2.11). Catalysed by glutamate 5-kinase: proB (MM50RIKEN_01010).
- L-Glutamyl 5-phosphate => L-Glutamate 5-semialdehyde. L-Glutamate 5-semialdehyde + Orthophosphate + NADP+ <=> L-Glutamyl 5-phosphate + NADPH + H+ (R03313, EC 1.2.1.41). Catalysed by glutamate-5-semialdehyde dehydrogenase: proA (MM50RIKEN_01020).

Name of this pathway: Carbapenem biosynthesis - Vescimonas coprocola
KEGG pathway vcop00332
Class: Metabolism > Biosynthesis of other secondary metabolites

Carbapenems are broad-spectrum beta-lactam antibiotics, which are often considered as the antibiotics of last resort. A naturally occurring carbapenem, thienamycin, was first discovered in Streptomyces cattleya. This diagram shows how a simple carbapenem, carbapenem-3-carboxylate, is synthesized from malonyl-CoA and pyrroline-5-carboxylate. For structurally complex carbapenems, such as thienamycin, olivanic acid, epi-thienamycin and carbapenems of the OA-6129 group, uncertainty remains about the mechanism and timing for the inversion of the C-5 carbapenam bridgehead, the desaturation of the C-2/C-3 bond and the attachment of the C-2 and C-6 side chains.
